# Protein homeostasis > ubiquitin-proteasome system > ubiquitin-fold protein conjugation > ubiquitin conjugation (ubiquitylation) > ubiquitin-ligase E3 activities > RING-domain E3 ligase activities > RING-H2-class ligase activities > ATL-subclass ligase

Organism: Phyllostachys edulis
Source: MapMan bin assignment (PLAZA 5.0)

Genes assigned to this bin (127):
PH02Gene00430, PH02Gene00577, PH02Gene00665, PH02Gene00857, PH02Gene01058, PH02Gene01063, PH02Gene01165, PH02Gene01270, PH02Gene01275, PH02Gene01493, PH02Gene01915, PH02Gene02178, PH02Gene02180, PH02Gene02294, PH02Gene02322, PH02Gene02664, PH02Gene02680, PH02Gene02743, PH02Gene02993, PH02Gene03335, PH02Gene03604, PH02Gene03818, PH02Gene04417, PH02Gene04899, PH02Gene04903,
PH02Gene05081, PH02Gene05414, PH02Gene05458, PH02Gene05711, PH02Gene05926, PH02Gene07942, PH02Gene08306, PH02Gene08557, PH02Gene09265, PH02Gene09343, PH02Gene09347, PH02Gene09349, PH02Gene09351, PH02Gene09353, PH02Gene09371, PH02Gene09599, PH02Gene09665, PH02Gene09831, PH02Gene10035, PH02Gene10046, PH02Gene10607, PH02Gene10751, PH02Gene10929, PH02Gene11008, PH02Gene11009,
PH02Gene12325, PH02Gene12706, PH02Gene13848, PH02Gene14576, PH02Gene14826, PH02Gene15281, PH02Gene15460, PH02Gene17251, PH02Gene17526, PH02Gene17566, PH02Gene17678, PH02Gene18362, PH02Gene18639, PH02Gene19713, PH02Gene20910, PH02Gene21235, PH02Gene21414, PH02Gene21415, PH02Gene21417, PH02Gene21509, PH02Gene21851, PH02Gene21852, PH02Gene21867, PH02Gene23002, PH02Gene23258,
PH02Gene23527, PH02Gene23528, PH02Gene23529, PH02Gene23983, PH02Gene24091, PH02Gene24169, PH02Gene24226, PH02Gene26494, PH02Gene26963, PH02Gene26965, PH02Gene26966, PH02Gene26967, PH02Gene27912, PH02Gene28483, PH02Gene29654, PH02Gene29722, PH02Gene30235, PH02Gene30304, PH02Gene31250, PH02Gene31411, PH02Gene31416, PH02Gene31418, PH02Gene31922, PH02Gene33767, PH02Gene33956,
PH02Gene34935, PH02Gene35092, PH02Gene35382, PH02Gene37032, PH02Gene37287, PH02Gene37586, PH02Gene37616, PH02Gene38404, PH02Gene39036, PH02Gene39504, PH02Gene40227, PH02Gene40957, PH02Gene41671, PH02Gene41778, PH02Gene42546, PH02Gene43037, PH02Gene43427, PH02Gene43778, PH02Gene44367, PH02Gene44898, PH02Gene46514, PH02Gene47368, PH02Gene47943, PH02Gene48074, PH02Gene48145,
PH02Gene48146, PH02Gene49093

Identifier: 19.2.2.1.4.3.3.1
Parent bin: Protein homeostasis > ubiquitin-proteasome system > ubiquitin-fold protein conjugation > ubiquitin conjugation (ubiquitylation) > ubiquitin-ligase E3 activities > RING-domain E3 ligase activities > RING-H2-class ligase activities
